L-proline degradation into L-glutamate in Bradyrhizobium lablabi

Class: Amino-acid degradation. Proteins placed by automatic annotation (unreviewed entries).

Sub-pathway: L-glutamate from L-proline
Step 2 of 2: L-glutamate gamma-semialdehyde dehydrogenase (EC 1.2.1.88); proline dehydrogenase (EC 1.5.5.2). Genes: CQ14_28560 (A0A0R3N741), SAMN05444159_2504 (A0A1M6PYX9)
  L-glutamate 5-semialdehyde + NAD(+) + H2O = L-glutamate + NADH + 2 H(+) [RHEA:30235]
  L-proline + a quinone = (S)-1-pyrroline-5-carboxylate + a quinol + H(+) [RHEA:23784]
